Nucleotide Metabolism in Nocardiopsis salina YIM 90010
Subsystem of EMBL GEMs Nocardiopsis salina YIM 90010, a genome-scale metabolic model of Nocardiopsis salina YIM 90010. It holds 3 reactions and 3 genes.
The model file names no subsystems; reactions are grouped by the subsystem or pathway that their identifiers have in BiGG, VMH, KEGG or MetaCyc, so a group may be only a fragment of its pathway.

1. Adenylate kinase (Inorganic triphosphate) (ADK2), EC 2.7.4.3
   AMP + Inorganic triphosphate <-> ADP + Diphosphate  (cytosol)
   Genes: WP_017615399.1

2. CTP synthase  NH3 (CTPS1), EC 6.3.4.2
   ATP + Ammonium + UTP -> ADP + CTP + 2 H+ + Phosphate  (cytosol)
   Genes: WP_017615612.1

3. 5-Methylcytosine aminohydrolase (MCSNAH), EC 3.5.4.1
   H+ + H2O + 5-Methylcytosine <-> Ammonium + Thymine  (cytosol)
   Genes: WP_017614221.1

Genes: WP_017615399.1, WP_017615612.1, WP_017614221.1